Purine nucleoside salvage in Simplicispira suum

Class: Purine metabolism. Proteins placed by automatic annotation (unreviewed entries).

Member: purine-nucleoside phosphorylase (EC 2.4.2.1). Genes: mtnP (C6571_16640, A0A2S0N3H4)
  a purine D-ribonucleoside + phosphate = a purine nucleobase + alpha-D-ribose 1-phosphate [RHEA:19805]
